RNA biosynthesis > DNA-dependent RNA polymerase complexes > RNA polymerase V complex > subunit NRPE11
Cucumis sativus, MapMan bin assignment (MapMan store resource 536)

Identifier: 15.1.5.8
Parent bin: RNA biosynthesis > DNA-dependent RNA polymerase complexes > RNA polymerase V complex

Genes assigned to this bin (2):
- csav3_7g030940
- csav3_3g032080
